# Peptidoglycan biosynthesis - Cycloclasticus sp. P1
KEGG pathway cyq00550
Organism: Cycloclasticus sp. P1 (Prokaryotes > Bacteria > other Gammaproteobacteria > Cycloclasticus)
Projected from a reference pathway through KEGG orthologs, so not all of it need apply to this organism.
Class: Metabolism > Glycan biosynthesis and metabolism

Reactions:
UDP-N-acetyl-alpha-D-glucosamine => UDP-N-acetyl-3-(1-carboxyvinyl)-D-glucosamine. Phosphoenolpyruvate + UDP-N-acetyl-alpha-D-glucosamine <=> UDP-N-acetyl-3-(1-carboxyvinyl)-D-glucosamine + Orthophosphate (R00660, EC 2.5.1.7). Catalysed by UDP-N-acetylglucosamine 1-carboxyvinyltransferase: murA (Q91_1635).
UDP-N-acetyl-3-(1-carboxyvinyl)-D-glucosamine => UDP-N-acetylmuramate. UDP-N-acetylmuramate + NAD+ <=> UDP-N-acetyl-3-(1-carboxyvinyl)-D-glucosamine + NADH + H+ (R03191, EC 1.3.1.98). Catalysed by UDP-N-acetylmuramate dehydrogenase: murB (Q91_0367).
UDP-N-acetylmuramate => UDP-N-acetylmuramoyl-L-alanine. ATP + UDP-N-acetylmuramate + L-Alanine <=> ADP + Orthophosphate + UDP-N-acetylmuramoyl-L-alanine (R03193, EC 6.3.2.8). Catalysed by UDP-N-acetylmuramate--alanine ligase: Q91_0366.
UDP-N-acetylmuramoyl-L-alanine => UDP-N-acetylmuramoyl-L-alanyl-D-glutamate. ATP + UDP-N-acetylmuramoyl-L-alanine + D-Glutamate <=> ADP + Orthophosphate + UDP-N-acetylmuramoyl-L-alanyl-D-glutamate (R02783, EC 6.3.2.9). Catalysed by UDP-N-acetylmuramoylalanine--D-glutamate ligase: murD (Q91_0363).
UDP-N-acetylmuramoyl-L-alanyl-gamma-D-glutamyl-L-lysine + D-Alanyl-D-alanine => UDPMurNAc(oyl-L-Ala-D-gamma-Glu-L-Lys-D-Ala-D-Ala). ATP + UDP-N-acetylmuramoyl-L-alanyl-gamma-D-glutamyl-L-lysine + D-Alanyl-D-alanine <=> ADP + Orthophosphate + UDPMurNAc(oyl-L-Ala-D-gamma-Glu-L-Lys-D-Ala-D-Ala) (R04573, EC 6.3.2.10). Catalysed by UDP-N-acetylmuramoyl-tripeptide--D-alanyl-D-alanine ligase: murF (Q91_0361).
UDPMurNAc(oyl-L-Ala-D-gamma-Glu-L-Lys-D-Ala-D-Ala) + di-trans,poly-cis-Undecaprenyl phosphate => MurAc(oyl-L-Ala-D-gamma-Glu-L-Lys-D-Ala-D-Ala)-diphospho-undecaprenol. UDPMurNAc(oyl-L-Ala-D-gamma-Glu-L-Lys-D-Ala-D-Ala) + di-trans,poly-cis-Undecaprenyl phosphate <=> UMP + MurAc(oyl-L-Ala-D-gamma-Glu-L-Lys-D-Ala-D-Ala)-diphospho-undecaprenol (R05629, EC 2.7.8.13). Catalysed by phospho-N-acetylmuramoyl-pentapeptide-transferase: mraY (Q91_0362).
MurAc(oyl-L-Ala-D-gamma-Glu-L-Lys-D-Ala-D-Ala)-diphospho-undecaprenol => Undecaprenyl-diphospho-N-acetylmuramoyl-(N-acetylglucosamine)-L-alanyl-gamma-D-glutamyl-L-lysyl-D-alanyl-D-alanine. MurAc(oyl-L-Ala-D-gamma-Glu-L-Lys-D-Ala-D-Ala)-diphospho-undecaprenol + UDP-N-acetyl-alpha-D-glucosamine <=> Undecaprenyl-diphospho-N-acetylmuramoyl-(N-acetylglucosamine)-L-alanyl-gamma-D-glutamyl-L-lysyl-D-alanyl-D-alanine + UDP (R05662, EC 2.4.1.227). Catalysed by UDP-N-acetylglucosamine--N-acetylmuramyl-(pentapeptide) pyrophosphoryl-undecaprenol N-acetylglucosamine transferase: murG (Q91_0365).
UDP-N-acetylmuramoyl-L-alanyl-D-glutamate => UDP-N-acetylmuramoyl-L-alanyl-gamma-D-glutamyl-meso-2,6-diaminopimelate. ATP + UDP-N-acetylmuramoyl-L-alanyl-D-glutamate + meso-2,6-Diaminoheptanedioate <=> ADP + Orthophosphate + UDP-N-acetylmuramoyl-L-alanyl-gamma-D-glutamyl-meso-2,6-diaminopimelate (R02788, EC 6.3.2.13). Catalysed by UDP-N-acetylmuramoyl-L-alanyl-D-glutamate--2,6-diaminopimelate ligase: murE (Q91_0360).
UDP-N-acetylmuramoyl-L-alanyl-gamma-D-glutamyl-meso-2,6-diaminopimelate + D-Alanyl-D-alanine => UDP-N-acetylmuramoyl-L-alanyl-D-glutamyl-6-carboxy-L-lysyl-D-alanyl-D-alanine. ATP + UDP-N-acetylmuramoyl-L-alanyl-gamma-D-glutamyl-meso-2,6-diaminopimelate + D-Alanyl-D-alanine <=> ADP + Orthophosphate + UDP-N-acetylmuramoyl-L-alanyl-D-glutamyl-6-carboxy-L-lysyl-D-alanyl-D-alanine (R04617, EC 6.3.2.10). Catalysed by UDP-N-acetylmuramoyl-tripeptide--D-alanyl-D-alanine ligase: murF.
UDP-N-acetylmuramoyl-L-alanyl-D-glutamyl-6-carboxy-L-lysyl-D-alanyl-D-alanine + di-trans,poly-cis-Undecaprenyl phosphate => Undecaprenyl-diphospho-N-acetylmuramoyl-L-alanyl-D-glutamyl-meso-2,6-diaminopimeloyl-D-alanyl-D-alanine. UDP-N-acetylmuramoyl-L-alanyl-D-glutamyl-6-carboxy-L-lysyl-D-alanyl-D-alanine + di-trans,poly-cis-Undecaprenyl phosphate <=> UMP + Undecaprenyl-diphospho-N-acetylmuramoyl-L-alanyl-D-glutamyl-meso-2,6-diaminopimeloyl-D-alanyl-D-alanine (R05630, EC 2.7.8.13). Catalysed by phospho-N-acetylmuramoyl-pentapeptide-transferase: mraY.
Undecaprenyl-diphospho-N-acetylmuramoyl-L-alanyl-D-glutamyl-meso-2,6-diaminopimeloyl-D-alanyl-D-alanine => Undecaprenyl-diphospho-N-acetylmuramoyl-(N-acetylglucosamine)-L-alanyl-D-glutamyl-meso-2,6-diaminopimeloyl-D-alanyl-D-alanine. Undecaprenyl-diphospho-N-acetylmuramoyl-L-alanyl-D-glutamyl-meso-2,6-diaminopimeloyl-D-alanyl-D-alanine + UDP-N-acetyl-alpha-D-glucosamine <=> Undecaprenyl-diphospho-N-acetylmuramoyl-(N-acetylglucosamine)-L-alanyl-D-glutamyl-meso-2,6-diaminopimeloyl-D-alanyl-D-alanine + UDP (R05032, EC 2.4.1.227). Catalysed by UDP-N-acetylglucosamine--N-acetylmuramyl-(pentapeptide) pyrophosphoryl-undecaprenol N-acetylglucosamine transferase: murG.
UDP-N-acetyl-3-(1-carboxyvinyl)-D-glucosamine => UDP-N-acetylmuramate. UDP-N-acetylmuramate + NADP+ <=> UDP-N-acetyl-3-(1-carboxyvinyl)-D-glucosamine + NADPH + H+ (R03192, EC 1.3.1.98). Catalysed by UDP-N-acetylmuramate dehydrogenase: murB.
D-Alanine <=> D-Alanyl-D-alanine. ATP + 2 D-Alanine <=> ADP + Orthophosphate + D-Alanyl-D-alanine (R01150, EC 6.3.2.4). Catalysed by D-alanine-D-alanine ligase: ddl (Q91_0368).
trans,trans-Farnesyl diphosphate => di-trans,poly-cis-Undecaprenyl diphosphate. trans,trans-Farnesyl diphosphate + 8 Isopentenyl diphosphate <=> di-trans,poly-cis-Undecaprenyl diphosphate + 8 Diphosphate (R06447, EC 2.5.1.31). Catalysed by undecaprenyl diphosphate synthase: Q91_1014.
di-trans,poly-cis-Undecaprenyl diphosphate => di-trans,poly-cis-Undecaprenyl phosphate. di-trans,poly-cis-Undecaprenyl diphosphate + H2O <=> di-trans,poly-cis-Undecaprenyl phosphate + Orthophosphate (R05627, EC 3.6.1.27). Catalysed by undecaprenyl-diphosphatase: Q91_1035.

Other genes on the map:
Q91_0051: Multimodular transpeptidase-transglycosylase PBP 1A [K05366; EC 2.4.99.28, 3.4.16.4]
Q91_0733: Bifunctional protein penicillin-insensitive transglycosylase / penicillin-sensitive transpeptidase (Penicillin-binding protein 1B) [K05365; EC 2.4.99.28, 3.4.16.4]
mrdA (Q91_1747): Penicillin binding protein transpeptidase domain protein [K05515; EC 3.4.16.4]
Q91_0359: Penicillin binding protein transpeptidase domain protein [K03587; EC 3.4.16.4]
Q91_1751: Beta-lactamase [K07258; EC 3.4.16.4]
